# Novobiocin biosynthesis - Actinoalloteichus sp. GBA129-24
KEGG pathway acti00401
Organism: Actinoalloteichus sp. GBA129-24 (Prokaryotes > Bacteria > Actinomycetota > Actinoalloteichus)
Genes are placed on KEGG's reference pathway by orthology. The organism may not use every step.
Class: Metabolism > Biosynthesis of other secondary metabolites

[Reactions]
  L-Tyrosine <=> 3-(4-Hydroxyphenyl)pyruvate. L-Tyrosine + 2-Oxoglutarate <=> 3-(4-Hydroxyphenyl)pyruvate + L-Glutamate (R00734, EC 2.6.1.1, 2.6.1.9). Catalysed by aspartate aminotransferase: UA75_02910; histidinol-phosphate aminotransferase: UA75_00800, UA75_09860, UA75_25855.
  Prephenate => 3-(4-Hydroxyphenyl)pyruvate. Prephenate + NAD+ <=> 3-(4-Hydroxyphenyl)pyruvate + CO2 + NADH + H+ (R01728, EC 1.3.1.12). Catalysed by prephenate dehydrogenase: UA75_00850.
